7998 (GEMsforTrophicLevels): Arachidonic acid metabolism
Organism: Ictalurus punctatus
132 reactions and 83 genes.

1. HMR_0931, EC 1.14.14.1
   arachidonate + H+ + NADPH + O2 => 7-HETE + H2O + NADP+  (cytosol)
   Genes: ENSIPUG00000005315 or ENSIPUG00000008854 or ENSIPUG00000009269 or ENSIPUG00000010500 or ENSIPUG00000012514 or ENSIPUG00000012596 or ENSIPUG00000012663 or ENSIPUG00000012681 or ENSIPUG00000014509 or ENSIPUG00000014611 or ENSIPUG00000014649 or ENSIPUG00000017676 or ENSIPUG00000017942 or ENSIPUG00000018193

2. HMR_0932, EC 1.14.14.1
   arachidonate + H+ + NADPH + O2 => 8-HETE + H2O + NADP+  (cytosol)
   Genes: ENSIPUG00000005315 or ENSIPUG00000008854 or ENSIPUG00000009269 or ENSIPUG00000010500 or ENSIPUG00000012514 or ENSIPUG00000012596 or ENSIPUG00000012663 or ENSIPUG00000012681 or ENSIPUG00000014509 or ENSIPUG00000014611 or ENSIPUG00000014649 or ENSIPUG00000017676 or ENSIPUG00000017942 or ENSIPUG00000018193

3. HMR_0933, EC 1.14.14.1
   arachidonate + H+ + NADPH + O2 => 9-HETE + H2O + NADP+  (cytosol)
   Genes: ENSIPUG00000005315 or ENSIPUG00000008854 or ENSIPUG00000009269 or ENSIPUG00000010500 or ENSIPUG00000012514 or ENSIPUG00000012596 or ENSIPUG00000012663 or ENSIPUG00000012681 or ENSIPUG00000014509 or ENSIPUG00000014611 or ENSIPUG00000014649 or ENSIPUG00000017676 or ENSIPUG00000017942 or ENSIPUG00000018193

4. HMR_0934, EC 1.14.14.1
   arachidonate + H+ + NADPH + O2 => 10-HETE + H2O + NADP+  (cytosol)
   Genes: ENSIPUG00000005315 or ENSIPUG00000008854 or ENSIPUG00000009269 or ENSIPUG00000010500 or ENSIPUG00000012514 or ENSIPUG00000012596 or ENSIPUG00000012663 or ENSIPUG00000012681 or ENSIPUG00000014509 or ENSIPUG00000014611 or ENSIPUG00000014649 or ENSIPUG00000017676 or ENSIPUG00000017942 or ENSIPUG00000018193

5. HMR_0935, EC 1.14.14.1
   arachidonate + H+ + NADPH + O2 => 11-HETE + H2O + NADP+  (cytosol)
   Genes: ENSIPUG00000005315 or ENSIPUG00000008854 or ENSIPUG00000009269 or ENSIPUG00000010500 or ENSIPUG00000012514 or ENSIPUG00000012596 or ENSIPUG00000012663 or ENSIPUG00000012681 or ENSIPUG00000014509 or ENSIPUG00000014611 or ENSIPUG00000014649 or ENSIPUG00000017676 or ENSIPUG00000017942 or ENSIPUG00000018193

6. HMR_0936, EC 1.14.14.1
   arachidonate + H+ + NADPH + O2 => 13-HETE + H2O + NADP+  (cytosol)
   Genes: ENSIPUG00000005315 or ENSIPUG00000008854 or ENSIPUG00000009269 or ENSIPUG00000010500 or ENSIPUG00000012514 or ENSIPUG00000012596 or ENSIPUG00000012663 or ENSIPUG00000012681 or ENSIPUG00000014509 or ENSIPUG00000014611 or ENSIPUG00000014649 or ENSIPUG00000017676 or ENSIPUG00000017942 or ENSIPUG00000018193

7. HMR_0937, EC 1.14.14.1
   arachidonate + H+ + NADPH + O2 => 16(R)-HETE + H2O + NADP+  (cytosol)
   Genes: ENSIPUG00000005315 or ENSIPUG00000008854 or ENSIPUG00000009269 or ENSIPUG00000010500 or ENSIPUG00000012514 or ENSIPUG00000012596 or ENSIPUG00000012663 or ENSIPUG00000012681 or ENSIPUG00000014509 or ENSIPUG00000014611 or ENSIPUG00000014649 or ENSIPUG00000017676 or ENSIPUG00000017942 or ENSIPUG00000018193

8. HMR_0938, EC 1.14.14.1
   arachidonate + H+ + NADPH + O2 => 17-HETE + H2O + NADP+  (cytosol)
   Genes: ENSIPUG00000005315 or ENSIPUG00000008854 or ENSIPUG00000009269 or ENSIPUG00000010500 or ENSIPUG00000012514 or ENSIPUG00000012596 or ENSIPUG00000012663 or ENSIPUG00000012681 or ENSIPUG00000014509 or ENSIPUG00000014611 or ENSIPUG00000014649 or ENSIPUG00000017676 or ENSIPUG00000017942 or ENSIPUG00000018193

9. HMR_0939, EC 1.14.14.1
   arachidonate + H+ + NADPH + O2 => 18-HETE + H2O + NADP+  (cytosol)
   Genes: ENSIPUG00000005315 or ENSIPUG00000008854 or ENSIPUG00000009269 or ENSIPUG00000010500 or ENSIPUG00000012514 or ENSIPUG00000012596 or ENSIPUG00000012663 or ENSIPUG00000012681 or ENSIPUG00000014509 or ENSIPUG00000014611 or ENSIPUG00000014649 or ENSIPUG00000017676 or ENSIPUG00000017942 or ENSIPUG00000018193

10. HMR_0940, EC 1.14.14.1
   arachidonate + H+ + NADPH + O2 => 19(S)-HETE + H2O + NADP+  (cytosol)
   Genes: ENSIPUG00000005315 or ENSIPUG00000008854 or ENSIPUG00000009269 or ENSIPUG00000010500 or ENSIPUG00000012514 or ENSIPUG00000012596 or ENSIPUG00000012663 or ENSIPUG00000012681 or ENSIPUG00000014509 or ENSIPUG00000014611 or ENSIPUG00000014649 or ENSIPUG00000017676 or ENSIPUG00000017942 or ENSIPUG00000018193

11. HMR_0941, EC 1.14.15.3
   arachidonate + H+ + NADPH + O2 => 20-hydroxy-arachidonate + H2O + NADP+  (cytosol)
   Genes: ENSIPUG00000014509 or ENSIPUG00000014611 or ENSIPUG00000014649

12. Unspecific Monooxygenase, EC 1.14.14.1
   arachidonate + H+ + NADPH + O2 => 5,6-EET + H2O + NADP+  (cytosol)
   Genes: ENSIPUG00000005315 or ENSIPUG00000008854 or ENSIPUG00000009269 or ENSIPUG00000010500 or ENSIPUG00000012514 or ENSIPUG00000012596 or ENSIPUG00000012663 or ENSIPUG00000012681 or ENSIPUG00000014509 or ENSIPUG00000014611 or ENSIPUG00000014649 or ENSIPUG00000017676 or ENSIPUG00000017942 or ENSIPUG00000018193

13. HMR_0945, EC 3.3.2.9, 3.3.2.10
   5,6-EET + H2O => 5,6-DHET  (cytosol)
   Genes: ENSIPUG00000004085 or ENSIPUG00000018974

14. HMR_0943, EC 1.14.14.1
   arachidonate + FADH2 + O2 => 5,6-EET + FAD + H2O  (cytosol)
   Genes: ENSIPUG00000005315 or ENSIPUG00000008854 or ENSIPUG00000009269 or ENSIPUG00000010500 or ENSIPUG00000012514 or ENSIPUG00000012596 or ENSIPUG00000012663 or ENSIPUG00000012681 or ENSIPUG00000014509 or ENSIPUG00000014611 or ENSIPUG00000014649 or ENSIPUG00000017676 or ENSIPUG00000017942 or ENSIPUG00000018193
   Evidence: PMID 8651708

15. HMR_0944, EC 1.14.14.1
   arachidonate + FADH2 + O2 => 5,6-EET + FAD + H2O  (endoplasmic reticulum)
   Genes: ENSIPUG00000005315 or ENSIPUG00000008854 or ENSIPUG00000009269 or ENSIPUG00000010500 or ENSIPUG00000012514 or ENSIPUG00000012596 or ENSIPUG00000012663 or ENSIPUG00000012681 or ENSIPUG00000014509 or ENSIPUG00000014611 or ENSIPUG00000014649 or ENSIPUG00000017676 or ENSIPUG00000017942 or ENSIPUG00000018193
   Evidence: PMID 8651708

16. Unspecific Monooxygenase, EC 1.14.14.1
   arachidonate + H+ + NADPH + O2 => 8,9-EET + H2O + NADP+  (cytosol)
   Genes: ENSIPUG00000005315 or ENSIPUG00000008854 or ENSIPUG00000009269 or ENSIPUG00000010500 or ENSIPUG00000012514 or ENSIPUG00000012596 or ENSIPUG00000012663 or ENSIPUG00000012681 or ENSIPUG00000014509 or ENSIPUG00000014611 or ENSIPUG00000014649 or ENSIPUG00000017676 or ENSIPUG00000017942 or ENSIPUG00000018193

17. HMR_0949, EC 3.3.2.9, 3.3.2.10
   8,9-EET + H2O => 8,9-DHET  (cytosol)
   Genes: ENSIPUG00000004085 or ENSIPUG00000018974

18. HMR_0947, EC 1.14.14.1
   arachidonate + FADH2 + O2 => 8,9-EET + FAD + H2O  (cytosol)
   Genes: ENSIPUG00000005315 or ENSIPUG00000008854 or ENSIPUG00000009269 or ENSIPUG00000010500 or ENSIPUG00000012514 or ENSIPUG00000012596 or ENSIPUG00000012663 or ENSIPUG00000012681 or ENSIPUG00000014509 or ENSIPUG00000014611 or ENSIPUG00000014649 or ENSIPUG00000017676 or ENSIPUG00000017942 or ENSIPUG00000018193
   Evidence: PMID 8651708

19. HMR_0948, EC 1.14.14.1
   arachidonate + FADH2 + O2 => 8,9-EET + FAD + H2O  (endoplasmic reticulum)
   Genes: ENSIPUG00000005315 or ENSIPUG00000008854 or ENSIPUG00000009269 or ENSIPUG00000010500 or ENSIPUG00000012514 or ENSIPUG00000012596 or ENSIPUG00000012663 or ENSIPUG00000012681 or ENSIPUG00000014509 or ENSIPUG00000014611 or ENSIPUG00000014649 or ENSIPUG00000017676 or ENSIPUG00000017942 or ENSIPUG00000018193
   Evidence: PMID 8651708

20. HMR 0950, EC 1.14.14.1
   arachidonate + H+ + NADPH + O2 => 11,12-EET + H2O + NADP+  (cytosol)
   Genes: ENSIPUG00000005315 or ENSIPUG00000008854 or ENSIPUG00000009269 or ENSIPUG00000010500 or ENSIPUG00000012514 or ENSIPUG00000012596 or ENSIPUG00000012663 or ENSIPUG00000012681 or ENSIPUG00000014509 or ENSIPUG00000014611 or ENSIPUG00000014649 or ENSIPUG00000017676 or ENSIPUG00000017942 or ENSIPUG00000018193

21. HMR_0953, EC 3.3.2.9, 3.3.2.10
   11,12-EET + H2O => 11,12-DHET  (cytosol)
   Genes: ENSIPUG00000004085 or ENSIPUG00000018974

22. HMR_1065, EC 1.1.1.35, 1.3.3.6, 2.3.1.154, 2.3.1.16, 3.1.2.2, 4.2.1.17, 5.1.99.4, 6.2.1.-
   11,12-EET + ATP + CoA + 2 H2O + NAD+ + O2 => 9,10-epoxy-(6Z,12Z)-octadecadienoic acid + acetyl-CoA + AMP + H2O2 + NADH + PPi  (cytosol)
   Genes: ENSIPUG00000002518 or ENSIPUG00000003359 or ENSIPUG00000003980 or ENSIPUG00000004283 or ENSIPUG00000004754 or ENSIPUG00000006790 or ENSIPUG00000008863 or ENSIPUG00000010788 or ENSIPUG00000011849 or ENSIPUG00000012689 or ENSIPUG00000012880 or ENSIPUG00000013604 or ENSIPUG00000013705 or ENSIPUG00000014161 or ENSIPUG00000019348 or ENSIPUG00000019364 or ENSIPUG00000020272 or ENSIPUG00000020449 or ENSIPUG00000020612 or ENSIPUG00000021445 or ENSIPUG00000023570 or ENSIPUG00000023622 or ENSIPUG00000025110

23. HMR_1066, EC 1.1.1.35, 1.3.3.6, 2.3.1.154, 2.3.1.16, 3.1.2.2, 4.2.1.17, 5.1.99.4, 6.2.1.-
   9,10-epoxy-(6Z,12Z)-octadecadienoic acid + ATP + CoA + 2 H2O + NAD+ + O2 => 7,8-epoxy-(4Z,10Z)-hexadecadienoic acid + acetyl-CoA + AMP + 2 H+ + H2O2 + NADH + PPi  (cytosol)
   Genes: ENSIPUG00000002518 or ENSIPUG00000003359 or ENSIPUG00000003980 or ENSIPUG00000004283 or ENSIPUG00000004754 or ENSIPUG00000006790 or ENSIPUG00000008863 or ENSIPUG00000010788 or ENSIPUG00000011849 or ENSIPUG00000012689 or ENSIPUG00000012880 or ENSIPUG00000013604 or ENSIPUG00000013705 or ENSIPUG00000014161 or ENSIPUG00000019348 or ENSIPUG00000019364 or ENSIPUG00000020272 or ENSIPUG00000020449 or ENSIPUG00000020612 or ENSIPUG00000021445 or ENSIPUG00000023570 or ENSIPUG00000023622 or ENSIPUG00000025110

24. HMR_1067, EC 1.1.1.35, 1.3.3.6, 2.3.1.154, 2.3.1.16, 3.1.2.2, 4.2.1.17, 5.1.99.4, 6.2.1.-
   7,8-epoxy-(4Z,10Z)-hexadecadienoic acid + ATP + CoA + 2 H2O + NAD+ + O2 => 5,6-epoxy-(8Z)-tetradecenoic acid + acetyl-CoA + AMP + H2O2 + NADH + PPi  (cytosol)
   Genes: ENSIPUG00000002518 or ENSIPUG00000003359 or ENSIPUG00000003980 or ENSIPUG00000004283 or ENSIPUG00000004754 or ENSIPUG00000006790 or ENSIPUG00000008863 or ENSIPUG00000010788 or ENSIPUG00000011849 or ENSIPUG00000012689 or ENSIPUG00000012880 or ENSIPUG00000013604 or ENSIPUG00000013705 or ENSIPUG00000014161 or ENSIPUG00000019348 or ENSIPUG00000019364 or ENSIPUG00000020272 or ENSIPUG00000020449 or ENSIPUG00000020612 or ENSIPUG00000021445 or ENSIPUG00000023570 or ENSIPUG00000023622 or ENSIPUG00000025110

25. HMR_0951, EC 1.14.14.1
   arachidonate + FADH2 + O2 => 11,12-EET + FAD + H2O  (cytosol)
   Genes: ENSIPUG00000005315 or ENSIPUG00000008854 or ENSIPUG00000009269 or ENSIPUG00000010500 or ENSIPUG00000012514 or ENSIPUG00000012596 or ENSIPUG00000012663 or ENSIPUG00000012681 or ENSIPUG00000014509 or ENSIPUG00000014611 or ENSIPUG00000014649 or ENSIPUG00000017676 or ENSIPUG00000017942 or ENSIPUG00000018193
   Evidence: PMID 8651708

26. HMR 0954, EC 1.14.14.1
   arachidonate + H+ + NADPH + O2 => 14,15-EET + H2O + NADP+  (cytosol)
   Genes: ENSIPUG00000005315 or ENSIPUG00000008854 or ENSIPUG00000009269 or ENSIPUG00000010500 or ENSIPUG00000012514 or ENSIPUG00000012596 or ENSIPUG00000012663 or ENSIPUG00000012681 or ENSIPUG00000014509 or ENSIPUG00000014611 or ENSIPUG00000014649 or ENSIPUG00000017676 or ENSIPUG00000017942 or ENSIPUG00000018193

27. HMR_0957, EC 3.3.2.9, 3.3.2.10
   14,15-EET + H2O => 14,15-DHET  (cytosol)
   Genes: ENSIPUG00000004085 or ENSIPUG00000018974

28. HMR_1068, EC 1.1.1.35, 1.3.3.6, 2.3.1.154, 2.3.1.16, 3.1.2.2, 4.2.1.17, 5.1.99.4, 6.2.1.-
   14,15-EET + ATP + CoA + 2 H2O + NAD+ + O2 => 12,13-epoxy-(6Z,9Z)-octadecadienoic acid + acetyl-CoA + AMP + H2O2 + NADH + PPi  (cytosol)
   Genes: ENSIPUG00000002518 or ENSIPUG00000003359 or ENSIPUG00000003980 or ENSIPUG00000004283 or ENSIPUG00000004754 or ENSIPUG00000006790 or ENSIPUG00000008863 or ENSIPUG00000010788 or ENSIPUG00000011849 or ENSIPUG00000012689 or ENSIPUG00000012880 or ENSIPUG00000013604 or ENSIPUG00000013705 or ENSIPUG00000014161 or ENSIPUG00000019348 or ENSIPUG00000019364 or ENSIPUG00000020272 or ENSIPUG00000020449 or ENSIPUG00000020612 or ENSIPUG00000021445 or ENSIPUG00000023570 or ENSIPUG00000023622 or ENSIPUG00000025110

29. HMR_1069, EC 1.1.1.35, 1.3.3.6, 2.3.1.154, 2.3.1.16, 3.1.2.2, 4.2.1.17, 5.1.99.4, 6.2.1.-
   12,13-epoxy-(6Z,9Z)-octadecadienoic acid + ATP + CoA + 2 H2O + NAD+ + O2 => 10,11-epoxy-(4Z,7Z)-hexadecadienoic acid + acetyl-CoA + AMP + 2 H+ + H2O2 + NADH + PPi  (cytosol)
   Genes: ENSIPUG00000002518 or ENSIPUG00000003359 or ENSIPUG00000003980 or ENSIPUG00000004283 or ENSIPUG00000004754 or ENSIPUG00000006790 or ENSIPUG00000008863 or ENSIPUG00000010788 or ENSIPUG00000011849 or ENSIPUG00000012689 or ENSIPUG00000012880 or ENSIPUG00000013604 or ENSIPUG00000013705 or ENSIPUG00000014161 or ENSIPUG00000019348 or ENSIPUG00000019364 or ENSIPUG00000020272 or ENSIPUG00000020449 or ENSIPUG00000020612 or ENSIPUG00000021445 or ENSIPUG00000023570 or ENSIPUG00000023622 or ENSIPUG00000025110

30. HMR_1070, EC 1.1.1.35, 1.3.3.6, 2.3.1.154, 2.3.1.16, 3.1.2.2, 4.2.1.17, 5.1.99.4, 6.2.1.-
   10,11-epoxy-(4Z,7Z)-hexadecadienoic acid + ATP + CoA + H+ + 2 H2O + NAD+ + O2 => 8,9-epoxy-(5Z)-tetradecenoic acid + acetyl-CoA + AMP + H2O2 + NADH + PPi  (cytosol)
   Genes: ENSIPUG00000002518 or ENSIPUG00000003359 or ENSIPUG00000003980 or ENSIPUG00000004283 or ENSIPUG00000004754 or ENSIPUG00000006790 or ENSIPUG00000008863 or ENSIPUG00000010788 or ENSIPUG00000011849 or ENSIPUG00000012689 or ENSIPUG00000012880 or ENSIPUG00000013604 or ENSIPUG00000013705 or ENSIPUG00000014161 or ENSIPUG00000019348 or ENSIPUG00000019364 or ENSIPUG00000020272 or ENSIPUG00000020449 or ENSIPUG00000020612 or ENSIPUG00000021445 or ENSIPUG00000023570 or ENSIPUG00000023622 or ENSIPUG00000025110

31. HMR_0955, EC 1.14.14.1
   arachidonate + FADH2 + O2 => 14,15-EET + FAD + H2O  (cytosol)
   Genes: ENSIPUG00000005315 or ENSIPUG00000008854 or ENSIPUG00000009269 or ENSIPUG00000010500 or ENSIPUG00000012514 or ENSIPUG00000012596 or ENSIPUG00000012663 or ENSIPUG00000012681 or ENSIPUG00000014509 or ENSIPUG00000014611 or ENSIPUG00000014649 or ENSIPUG00000017676 or ENSIPUG00000017942 or ENSIPUG00000018193
   Evidence: PMID 8651708

32. HMR_0956, EC 1.14.14.1
   arachidonate + FADH2 + O2 => 14,15-EET + FAD + H2O  (endoplasmic reticulum)
   Genes: ENSIPUG00000005315 or ENSIPUG00000008854 or ENSIPUG00000009269 or ENSIPUG00000010500 or ENSIPUG00000012514 or ENSIPUG00000012596 or ENSIPUG00000012663 or ENSIPUG00000012681 or ENSIPUG00000014509 or ENSIPUG00000014611 or ENSIPUG00000014649 or ENSIPUG00000017676 or ENSIPUG00000017942 or ENSIPUG00000018193
   Evidence: PMID 8651708

33. HMR_0958, EC 1.13.11.34
   arachidonate + O2 => 5(S)-HPETE  (cytosol)
   Genes: ENSIPUG00000004930
   Evidence: PMID 3118366, 3164719, 3006030

34. HMR_0959, EC 1.13.11.34
   5(S)-HPETE => H2O + leukotriene A4  (cytosol)
   Genes: ENSIPUG00000004930
   Evidence: PMID 3164719, 3118366, 3006030

35. Glutathione Peroxidase, EC 1.11.1.9
   5(S)-HPETE + 2 GSH => 5(S)-HETE + GSSG + H2O  (cytosol)
   Genes: ENSIPUG00000000491 or ENSIPUG00000002659 or ENSIPUG00000005464 or ENSIPUG00000006173 or ENSIPUG00000013233 or ENSIPUG00000019026 or ENSIPUG00000019856 or ENSIPUG00000020245 or ENSIPUG00000021628 or ENSIPUG00000021879 or ENSIPUG00000025109

36. HMR_0961, EC 1.13.11.31
   5(S)-HETE + 2 H+ + O2 => H2O + leukotriene B4  (cytosol)
   Genes: ENSIPUG00000004632 or ENSIPUG00000004717 or ENSIPUG00000004726 or ENSIPUG00000004739 or ENSIPUG00000004748
   Evidence: PMID 1326548, 7929234

37. Carbonyl Reductase (NADPH), EC 1.1.1.184
   leukotriene B4 + NADP+ <=> 5-oxo-12-HETE + H+ + NADPH  (cytosol)
   Genes: ENSIPUG00000002463 or ENSIPUG00000006121 or ENSIPUG00000008036 or ENSIPUG00000017810 or ENSIPUG00000020108 or ENSIPUG00000023296
   Evidence: PMID 1326548, 7929234

38. HMR 0979
   5-oxo-12-HETE <=> 5-oxo-6-trans-LTB4  (cytosol)
   Evidence: PMID 1326548, 7929234

39. Carbonyl Reductase (NADPH), EC 1.1.1.184
   5,12-DiHETE + NADP+ <=> 5-oxo-12-HETE + H+ + NADPH  (cytosol)
   Genes: ENSIPUG00000002463 or ENSIPUG00000006121 or ENSIPUG00000008036 or ENSIPUG00000017810 or ENSIPUG00000020108 or ENSIPUG00000023296
   Evidence: PMID 7929234, 1326548

40. Leukotriene-B4 20-Monooxygenase, EC 1.14.13.30
   H+ + leukotriene B4 + NADPH + O2 => 5,12,20-TriHETE + H2O + NADP+  (cytosol)
   Evidence: PMID 10224163, 2377602, 9837935

41. HMR_0969, EC 1.14.13.30
   5(S)-HETE + H+ + NADPH + O2 => 20-hydroxy-5S-HETE + H2O + NADP+  (cytosol)
   Genes: ENSIPUG00000005315 or ENSIPUG00000014509 or ENSIPUG00000014611 or ENSIPUG00000014649
   Evidence: PMID 7929234, 1326548

42. HMR_0971, EC 1.13.11.34
   5(S)-HETE + 2 H+ + O2 => 5,15-DiHETE + H2O  (cytosol)
   Genes: ENSIPUG00000004930
   Evidence: PMID 1326548, 7929234

43. HMR_0973, EC 1.1.1.184
   5(S)-HETE + NADP+ <=> 5-oxo-ETE + H+ + NADPH  (cytosol)
   Genes: ENSIPUG00000002463 or ENSIPUG00000006121 or ENSIPUG00000008036 or ENSIPUG00000017810 or ENSIPUG00000020108 or ENSIPUG00000023296
   Evidence: PMID 1326548, 7929234

44. HMR_0976, EC 1.13.11.31
   5-oxo-ETE + 2 H+ + O2 => 5-oxo-12-HETE + H2O  (cytosol)
   Genes: ENSIPUG00000004632 or ENSIPUG00000004717 or ENSIPUG00000004726 or ENSIPUG00000004739 or ENSIPUG00000004748
   Evidence: PMID 7929234, 1326548

45. Arachidonate 12-Lipoxygenase, EC 1.13.11.31
   2 5-oxo-ETE + O2 => 2 5-oxo-12-HETE  (cytosol)
   Genes: ENSIPUG00000004632 or ENSIPUG00000004717 or ENSIPUG00000004726 or ENSIPUG00000004739 or ENSIPUG00000004748
   Evidence: PMID 1326548, 7929234

46. HMR_0988, EC 1.11.1.9
   15(S)-HETE + GSSG + H2O <=> 15(S)-HPETE + 2 GSH  (cytosol)
   Genes: ENSIPUG00000000491 or ENSIPUG00000002659 or ENSIPUG00000005464 or ENSIPUG00000006173 or ENSIPUG00000013233 or ENSIPUG00000019026 or ENSIPUG00000019856 or ENSIPUG00000020245 or ENSIPUG00000021628 or ENSIPUG00000021879 or ENSIPUG00000025109

47. HMR_0991, EC 1.14.14.1
   15(S)-HPETE <=> 15H-11,12-EETA  (cytosol)
   Genes: ENSIPUG00000005315 or ENSIPUG00000008854 or ENSIPUG00000009269 or ENSIPUG00000010500 or ENSIPUG00000012514 or ENSIPUG00000012596 or ENSIPUG00000012663 or ENSIPUG00000012681 or ENSIPUG00000014509 or ENSIPUG00000014611 or ENSIPUG00000014649 or ENSIPUG00000017676 or ENSIPUG00000017942 or ENSIPUG00000018193

48. HMR_0992, EC 1.14.14.1
   11,12,15-THETA <=> 15H-11,12-EETA + H2O  (cytosol)
   Genes: ENSIPUG00000005315 or ENSIPUG00000008854 or ENSIPUG00000009269 or ENSIPUG00000010500 or ENSIPUG00000012514 or ENSIPUG00000012596 or ENSIPUG00000012663 or ENSIPUG00000012681 or ENSIPUG00000014509 or ENSIPUG00000014611 or ENSIPUG00000014649 or ENSIPUG00000017676 or ENSIPUG00000017942 or ENSIPUG00000018193

49. HMR_0993, EC 1.14.14.1
   11h-14,15-EETA <=> 15(S)-HPETE  (cytosol)
   Genes: ENSIPUG00000005315 or ENSIPUG00000008854 or ENSIPUG00000009269 or ENSIPUG00000010500 or ENSIPUG00000012514 or ENSIPUG00000012596 or ENSIPUG00000012663 or ENSIPUG00000012681 or ENSIPUG00000014509 or ENSIPUG00000014611 or ENSIPUG00000014649 or ENSIPUG00000017676 or ENSIPUG00000017942 or ENSIPUG00000018193

50. HMR_1010, EC 1.13.11.31
   14,15-DiHETE <=> 15(S)-HPETE  (cytosol)
   Genes: ENSIPUG00000004632 or ENSIPUG00000004717 or ENSIPUG00000004726 or ENSIPUG00000004739 or ENSIPUG00000004748
   Evidence: PMID 10224163

51. HMR_1015, EC 1.13.11.34
   15(S)-HPETE + O2 => 5,6-epoxytetraene + H2O2  (cytosol)
   Genes: ENSIPUG00000004930
   Evidence: PMID 9870464, 11323741

52. HMR_1020, EC 3.3.2.9, 3.3.2.10
   5,6-epoxytetraene + H2O <=> lipoxin B4  (cytosol)
   Genes: ENSIPUG00000004085 or ENSIPUG00000018974
   Evidence: PMID 11323741, 9870464

53. HMR_1025, EC 3.3.2.9, 3.3.2.10
   5,6-epoxytetraene + H2O <=> lipoxin A4  (cytosol)
   Genes: ENSIPUG00000004085 or ENSIPUG00000018974
   Evidence: PMID 9870464, 11323741

54. Arachidonate 12-Lipoxygenase, EC 1.13.11.31
   12(S)-HPETE + 2 GSH => 12(S)-HETE + GSSG + H2O  (cytosol)
   Genes: ENSIPUG00000004632 or ENSIPUG00000004717 or ENSIPUG00000004726 or ENSIPUG00000004739 or ENSIPUG00000004748

55. HMR_1040
   12(S)-HETE + NADP+ => 12-oxoETE + H+ + NADPH  (cytosol)

56. HMR_1071, EC 1.14.13.30
   12(S)-HETE + H+ + NADPH + O2 => 12,20-diHETE + H2O + NADP+  (cytosol)
   Genes: ENSIPUG00000005315 or ENSIPUG00000014509 or ENSIPUG00000014611 or ENSIPUG00000014649
   Evidence: PMID 3040745

57. HMR_1073, EC 1.13.11.31
   12(S)-HETE + 2 H+ + O2 => 11,12-dihydroxy-(5E,7E,9E,14Z)-eicosatetraenoate + H2O  (cytosol)
   Genes: ENSIPUG00000004632 or ENSIPUG00000004717 or ENSIPUG00000004726 or ENSIPUG00000004739 or ENSIPUG00000004748

58. HMR_1074, EC 1.3.1.-
   12(S)-HETE + H+ + NADH <=> 12-hetre + NAD+  (cytosol)
   Genes: ENSIPUG00000007257 or ENSIPUG00000007373 or ENSIPUG00000009465 or ENSIPUG00000017187 or ENSIPUG00000022611

59. HMR_1075, EC 1.13.11.34
   12(S)-HETE + 2 H+ + O2 => H2O + leukotriene B4  (cytosol)
   Genes: ENSIPUG00000004930
   Evidence: PMID 9837935, 2377602, 10224163

60. HMR_1050, EC 2.5.1.18
   GSH + hepoxilin A3 <=> hepoxilin A3-c  (cytosol)
   Genes: ENSIPUG00000000229 or ENSIPUG00000000237 or ENSIPUG00000004002 or ENSIPUG00000008525 or ENSIPUG00000011136 or ENSIPUG00000012349 or ENSIPUG00000015625 or ENSIPUG00000016739 or ENSIPUG00000021201 or ENSIPUG00000022366 or ENSIPUG00000024027
   Evidence: PMID 9755286

61. HMR_1063, EC 1.13.11.31
   8(S)-HPETE + 2 GSH => 8(S)-HETE + GSSG + H2O  (cytosol)
   Genes: ENSIPUG00000004632 or ENSIPUG00000004717 or ENSIPUG00000004726 or ENSIPUG00000004739 or ENSIPUG00000004748

62. Glutathione Peroxidase, EC 1.11.1.9
   5(S)-HPETE + 2 GSH => 5(S)-HETE + GSSG + H2O  (mitochondria)
   Genes: ENSIPUG00000000491 or ENSIPUG00000002659 or ENSIPUG00000005464 or ENSIPUG00000006173 or ENSIPUG00000013233 or ENSIPUG00000019026 or ENSIPUG00000019856 or ENSIPUG00000020245 or ENSIPUG00000021628 or ENSIPUG00000021879 or ENSIPUG00000025109

63. HMR_0964, EC 1.13.11.31
   5(S)-HETE + 2 H+ + O2 => H2O + leukotriene B4  (mitochondria)
   Genes: ENSIPUG00000004632 or ENSIPUG00000004717 or ENSIPUG00000004726 or ENSIPUG00000004739 or ENSIPUG00000004748
   Evidence: PMID 1326548, 7929234

64. Carbonyl Reductase (NADPH), EC 1.1.1.184
   leukotriene B4 + NADP+ <=> H+ + NADPH + 5-oxo-12-HETE  (mitochondria)
   Genes: ENSIPUG00000002463 or ENSIPUG00000017810
   Evidence: PMID 1326548, 7929234

65. Carbonyl Reductase (NADPH), EC 1.1.1.184
   5(S)-HETE + NADP+ <=> H+ + NADPH + 5-oxo-ETE  (mitochondria)
   Genes: ENSIPUG00000002463 or ENSIPUG00000017810
   Evidence: PMID 1326548, 7929234

66. Arachidonate 12-Lipoxygenase, EC 1.13.11.31
   O2 + 2 5-oxo-ETE => 2 5-oxo-12-HETE  (mitochondria)
   Evidence: PMID 1326548, 7929234

67. HMR_0967, EC 1.13.11.31
   5(S)-HETE + 2 H+ + O2 => H2O + leukotriene B4  (endoplasmic reticulum)
   Genes: ENSIPUG00000004632 or ENSIPUG00000004717 or ENSIPUG00000004726 or ENSIPUG00000004739 or ENSIPUG00000004748
   Evidence: PMID 1326548, 7929234

68. Leukotriene-B4 20-Monooxygenase, EC 1.14.13.30
   H+ + leukotriene B4 + NADPH + O2 => H2O + NADP+ + 5,12,20-TriHETE  (endoplasmic reticulum)
   Genes: ENSIPUG00000014509 or ENSIPUG00000014611 or ENSIPUG00000014649
   Evidence: PMID 10224163, 2377602, 9837935

69. Leukotriene-B4 20-Monooxygenase, EC 1.14.13.30
   5,12-DiHETE + H+ + NADPH + O2 => 5,12,20-TriHETE + H2O + NADP+  (cytosol)
   Genes: ENSIPUG00000005315 or ENSIPUG00000014509 or ENSIPUG00000014611 or ENSIPUG00000014649
   Evidence: PMID 9837935, 2377602, 10224163

70. HMR_0989, EC 1.1.1.232
   15(S)-HETE + NADP+ => 15-oxoETE + H+ + NADPH  (cytosol)

71. HMR_0990, EC 1.1.1.232
   15(S)-HETE + NAD+ => 15-oxoETE + H+ + NADH  (cytosol)

72. HMR_0994, EC 1.14.14.1
   11,14,15-THETA <=> 11h-14,15-EETA + H2O  (cytosol)
   Genes: ENSIPUG00000005315 or ENSIPUG00000008854 or ENSIPUG00000009269 or ENSIPUG00000010500 or ENSIPUG00000012514 or ENSIPUG00000012596 or ENSIPUG00000012663 or ENSIPUG00000012681 or ENSIPUG00000014509 or ENSIPUG00000014611 or ENSIPUG00000014649 or ENSIPUG00000017676 or ENSIPUG00000017942 or ENSIPUG00000018193

73. HMR_0995, EC 1.14.99.1
   arachidonate + H+ + NADPH + O2 => 15(R)-HETE + H2O + NADP+  (cytosol)
   Genes: ENSIPUG00000001192 or ENSIPUG00000017887 or ENSIPUG00000023922

74. HMR_0998, EC 1.13.11.34
   15(R)-HETE + O2 => (5S,6S)-epoxy-(15R)-hydroxy-ETE + H2O  (cytosol)
   Genes: ENSIPUG00000004930
   Evidence: PMID 11323741, 9870464

75. HMR_1002, EC 3.3.2.9, 3.3.2.10
   (5S,6S)-epoxy-(15R)-hydroxy-ETE + H2O <=> 15-epi-lipoxin A4  (cytosol)
   Genes: ENSIPUG00000004085 or ENSIPUG00000018974
   Evidence: PMID 11323741, 9870464

76. HMR_1006, EC 3.3.2.9, 3.3.2.10
   (5S,6S)-epoxy-(15R)-hydroxy-ETE + H2O <=> 15-epi-lipoxin B4  (cytosol)
   Genes: ENSIPUG00000004085 or ENSIPUG00000018974
   Evidence: PMID 11323741, 9870464

77. HMR_0997, EC 1.14.99.1
   arachidonate + H+ + NADPH + O2 => 15(R)-HETE + H2O + NADP+  (endoplasmic reticulum)
   Genes: ENSIPUG00000001192 or ENSIPUG00000017887 or ENSIPUG00000023922

78. HMR_1000, EC 1.13.11.34
   15(R)-HETE + O2 => (5S,6S)-epoxy-(15R)-hydroxy-ETE + H2O  (endoplasmic reticulum)
   Genes: ENSIPUG00000004930
   Evidence: PMID 11323741, 9870464

79. HMR_1004, EC 3.3.2.9, 3.3.2.10
   (5S,6S)-epoxy-(15R)-hydroxy-ETE + H2O <=> 15-epi-lipoxin A4  (endoplasmic reticulum)
   Genes: ENSIPUG00000004085 or ENSIPUG00000018974
   Evidence: PMID 11323741, 9870464

80. HMR_1008, EC 3.3.2.9, 3.3.2.10
   (5S,6S)-epoxy-(15R)-hydroxy-ETE + H2O <=> 15-epi-lipoxin B4  (endoplasmic reticulum)
   Genes: ENSIPUG00000004085 or ENSIPUG00000018974
   Evidence: PMID 11323741, 9870464

81. HMR_1011, EC 1.13.11.31
   14,15-DiHETE <=> 15(S)-HPETE  (nucleus)
   Genes: ENSIPUG00000004632 or ENSIPUG00000004717 or ENSIPUG00000004726 or ENSIPUG00000004739 or ENSIPUG00000004748
   Evidence: PMID 10224163

82. HMR_1016, EC 1.13.11.34
   15(S)-HPETE + O2 => 5,6-epoxytetraene + H2O2  (nucleus)
   Genes: ENSIPUG00000004930
   Evidence: PMID 9870464, 11323741

83. HMR_1021, EC 3.3.2.9, 3.3.2.10
   5,6-epoxytetraene + H2O <=> lipoxin B4  (nucleus)
   Genes: ENSIPUG00000004085 or ENSIPUG00000018974
   Evidence: PMID 11323741, 9870464

84. HMR_1026, EC 3.3.2.9, 3.3.2.10
   5,6-epoxytetraene + H2O <=> lipoxin A4  (nucleus)
   Genes: ENSIPUG00000004085 or ENSIPUG00000018974
   Evidence: PMID 9870464, 11323741

85. HMR_1013, EC 1.13.11.34
   14,15-DiHETE + 2 H+ + O2 => H2O + lipoxin B4  (cytosol)
   Genes: ENSIPUG00000004930
   Evidence: PMID 9870464, 11323741

86. HMR_1014, EC 1.13.11.34
   14,15-DiHETE + 2 H+ + O2 => H2O + lipoxin B4  (nucleus)
   Genes: ENSIPUG00000004930
   Evidence: PMID 9870464, 11323741

87. HMR_1017, EC 1.13.11.34
   15(S)-HPETE + O2 => 5,6-epoxytetraene + H2O2  (endoplasmic reticulum)
   Genes: ENSIPUG00000004930
   Evidence: PMID 9870464, 11323741

88. HMR_1022, EC 3.3.2.9, 3.3.2.10
   5,6-epoxytetraene + H2O <=> lipoxin B4  (endoplasmic reticulum)
   Genes: ENSIPUG00000004085 or ENSIPUG00000018974
   Evidence: PMID 11323741, 9870464

89. HMR_1027, EC 3.3.2.9, 3.3.2.10
   5,6-epoxytetraene + H2O <=> lipoxin A4  (endoplasmic reticulum)
   Genes: ENSIPUG00000004085 or ENSIPUG00000018974
   Evidence: PMID 9870464, 11323741

90. HMR_1018, EC 1.13.11.34
   15(S)-HPETE + O2 => 5,6-epoxytetraene + H2O2  (peroxisome)
   Genes: ENSIPUG00000004930
   Evidence: PMID 9870464, 11323741

91. HMR_1023, EC 3.3.2.9, 3.3.2.10
   5,6-epoxytetraene + H2O <=> lipoxin B4  (peroxisome)
   Genes: ENSIPUG00000004085 or ENSIPUG00000018974
   Evidence: PMID 11323741, 9870464

92. HMR_1028, EC 3.3.2.9, 3.3.2.10
   5,6-epoxytetraene + H2O <=> lipoxin A4  (peroxisome)
   Genes: ENSIPUG00000004085 or ENSIPUG00000018974
   Evidence: PMID 9870464, 11323741

93. HMR_1029, EC 1.13.11.31
   arachidonate + O2 => 12(S)-HPETE  (cytosol)
   Genes: ENSIPUG00000004632 or ENSIPUG00000004717 or ENSIPUG00000004726 or ENSIPUG00000004739 or ENSIPUG00000004748

94. HMR_1041, EC 5.4.4.-
   12(S)-HPETE <=> hepoxilin B3  (cytosol)

95. HMR_1042
   H2O + hepoxilin B3 <=> trioxilin B3  (cytosol)

96. HMR_1043, EC 1.11.1.9
   12(S)-HPETE <=> hepoxilin A3  (cytosol)
   Genes: ENSIPUG00000000491 or ENSIPUG00000002659 or ENSIPUG00000005464 or ENSIPUG00000006173 or ENSIPUG00000013233 or ENSIPUG00000019026 or ENSIPUG00000019856 or ENSIPUG00000020245 or ENSIPUG00000021628 or ENSIPUG00000021879 or ENSIPUG00000025109
   Evidence: PMID 9837935, 3942774, 2377602, 10224163

97. HMR_1055, EC 3.3.2.9, 3.3.2.10
   H2O + hepoxilin A3 <=> trioxilin A3  (cytosol)
   Genes: ENSIPUG00000004085 or ENSIPUG00000018974
   Evidence: PMID 3942774

98. HMR_1059, EC 1.14.13.30
   H+ + hepoxilin A3 + NADPH + O2 => 20-OH-hepoxilin A3 + H2O + NADP+  (cytosol)
   Genes: ENSIPUG00000005315 or ENSIPUG00000014509 or ENSIPUG00000014611 or ENSIPUG00000014649
   Evidence: PMID 9837935, 2377602, 10224163

99. Arachidonate:Oxygen 12-Oxidoreductase, EC 1.13.11.31
   arachidonate + O2 => 12(S)-HPETE  (extracellular)
   Genes: ENSIPUG00000004632 or ENSIPUG00000004717 or ENSIPUG00000004726 or ENSIPUG00000004739 or ENSIPUG00000004748

100. HMR_1045, EC 1.11.1.9
   12(S)-HPETE <=> hepoxilin A3  (extracellular)
   Genes: ENSIPUG00000000491 or ENSIPUG00000002659 or ENSIPUG00000005464 or ENSIPUG00000006173 or ENSIPUG00000013233 or ENSIPUG00000019026 or ENSIPUG00000019856 or ENSIPUG00000020245 or ENSIPUG00000021628 or ENSIPUG00000021879 or ENSIPUG00000025109
   Evidence: PMID 9837935, 3942774, 2377602, 10224163

101. Arachidonate:Oxygen 12-Oxidoreductase, EC 1.13.11.31
   arachidonate + O2 => 12(S)-HPETE  (endoplasmic reticulum)
   Genes: ENSIPUG00000004632 or ENSIPUG00000004717 or ENSIPUG00000004726 or ENSIPUG00000004739 or ENSIPUG00000004748

102. Arachidonate 12-Lipoxygenase, EC 1.13.11.31
   12(S)-HPETE + 2 GSH => 12(S)-HETE + GSSG + H2O  (endoplasmic reticulum)
   Genes: ENSIPUG00000004632 or ENSIPUG00000004717 or ENSIPUG00000004726 or ENSIPUG00000004739 or ENSIPUG00000004748

103. HMR_1072, EC 1.14.13.30
   12(S)-HETE + H+ + NADPH + O2 => 12,20-diHETE + H2O + NADP+  (endoplasmic reticulum)
   Genes: ENSIPUG00000005315 or ENSIPUG00000014509 or ENSIPUG00000014611 or ENSIPUG00000014649
   Evidence: PMID 3040745

104. Arachidonate 5-Lipoxygenase, EC 1.13.11.34
   12(S)-HETE + 2 H+ + O2 => H2O + leukotriene B4  (endoplasmic reticulum)
   Genes: ENSIPUG00000004930
   Evidence: PMID 9837935, 2377602, 10224163

105. HMR_1049, EC 1.11.1.9
   12(S)-HPETE <=> hepoxilin A3  (endoplasmic reticulum)
   Genes: ENSIPUG00000000491 or ENSIPUG00000002659 or ENSIPUG00000005464 or ENSIPUG00000006173 or ENSIPUG00000013233 or ENSIPUG00000019026 or ENSIPUG00000019856 or ENSIPUG00000020245 or ENSIPUG00000021628 or ENSIPUG00000021879 or ENSIPUG00000025109
   Evidence: PMID 9837935, 3942774, 2377602, 10224163

106. HMR_1053, EC 2.5.1.18
   GSH + hepoxilin A3 <=> hepoxilin A3-c  (endoplasmic reticulum)
   Genes: ENSIPUG00000000229 or ENSIPUG00000000237 or ENSIPUG00000004002 or ENSIPUG00000008525 or ENSIPUG00000011136 or ENSIPUG00000012349 or ENSIPUG00000015625 or ENSIPUG00000016739 or ENSIPUG00000021201 or ENSIPUG00000022366 or ENSIPUG00000024027
   Evidence: PMID 9755286

107. HMR_1057, EC 3.3.2.9, 3.3.2.10
   H2O + hepoxilin A3 <=> trioxilin A3  (endoplasmic reticulum)
   Genes: ENSIPUG00000004085 or ENSIPUG00000018974
   Evidence: PMID 3942774

108. HMR_1061, EC 1.14.13.30
   H+ + hepoxilin A3 + NADPH + O2 => 20-OH-hepoxilin A3 + H2O + NADP+  (endoplasmic reticulum)
   Genes: ENSIPUG00000005315 or ENSIPUG00000014509 or ENSIPUG00000014611 or ENSIPUG00000014649
   Evidence: PMID 9837935, 2377602, 10224163

109. HMR_1062, EC 1.13.11.31
   arachidonate + O2 => 8(S)-HPETE  (cytosol)
   Genes: ENSIPUG00000004632 or ENSIPUG00000004717 or ENSIPUG00000004726 or ENSIPUG00000004739 or ENSIPUG00000004748

110. HMR_1064, EC 1.13.11.31
   arachidonate + O2 => (11R)-HPETE  (cytosol)
   Genes: ENSIPUG00000004632 or ENSIPUG00000004717 or ENSIPUG00000004726 or ENSIPUG00000004739 or ENSIPUG00000004748

111. HMR_3015, EC 3.1.2.2, 3.1.2.22
   arachidonyl-CoA + H2O => arachidonate + CoA + H+  (peroxisome)
   Genes: ENSIPUG00000004798 or ENSIPUG00000019348 or ENSIPUG00000019364 or ENSIPUG00000020038 or ENSIPUG00000021445
   Evidence: PMID 10092594, 6151837

112. HMR_0996, EC 1.14.99.1
   arachidonate + H+ + NADPH + O2 => 15(R)-HETE + H2O + NADP+  (peroxisome)
   Genes: ENSIPUG00000001192 or ENSIPUG00000017887 or ENSIPUG00000023922

113. HMR_0999, EC 1.13.11.34
   15(R)-HETE + O2 => (5S,6S)-epoxy-(15R)-hydroxy-ETE + H2O  (peroxisome)
   Genes: ENSIPUG00000004930
   Evidence: PMID 11323741, 9870464

114. HMR_1003, EC 3.3.2.9, 3.3.2.10
   (5S,6S)-epoxy-(15R)-hydroxy-ETE + H2O <=> 15-epi-lipoxin A4  (peroxisome)
   Genes: ENSIPUG00000004085 or ENSIPUG00000018974
   Evidence: PMID 11323741, 9870464

115. HMR_1007, EC 3.3.2.9, 3.3.2.10
   (5S,6S)-epoxy-(15R)-hydroxy-ETE + H2O <=> 15-epi-lipoxin B4  (peroxisome)
   Genes: ENSIPUG00000004085 or ENSIPUG00000018974
   Evidence: PMID 11323741, 9870464

116. HMR_1034, EC 1.13.11.31
   arachidonate + O2 => 12(S)-HPETE  (peroxisome)
   Genes: ENSIPUG00000004632 or ENSIPUG00000004717 or ENSIPUG00000004726 or ENSIPUG00000004739 or ENSIPUG00000004748

117. HMR_1048, EC 1.11.1.9
   12(S)-HPETE <=> hepoxilin A3  (peroxisome)
   Genes: ENSIPUG00000000491 or ENSIPUG00000002659 or ENSIPUG00000005464 or ENSIPUG00000006173 or ENSIPUG00000013233 or ENSIPUG00000019026 or ENSIPUG00000019856 or ENSIPUG00000020245 or ENSIPUG00000021628 or ENSIPUG00000021879 or ENSIPUG00000025109
   Evidence: PMID 9837935, 3942774, 2377602, 10224163

118. HMR_1054, EC 2.5.1.18
   GSH + hepoxilin A3 <=> hepoxilin A3-c  (peroxisome)
   Genes: ENSIPUG00000000229 or ENSIPUG00000000237 or ENSIPUG00000004002 or ENSIPUG00000008525 or ENSIPUG00000011136 or ENSIPUG00000012349 or ENSIPUG00000015625 or ENSIPUG00000016739 or ENSIPUG00000021201 or ENSIPUG00000022366 or ENSIPUG00000024027
   Evidence: PMID 9755286

119. HMR_1058, EC 3.3.2.9, 3.3.2.10
   H2O + hepoxilin A3 <=> trioxilin A3  (peroxisome)
   Genes: ENSIPUG00000004085 or ENSIPUG00000018974
   Evidence: PMID 3942774

120. Arachidonate 5-Lipoxygenase, EC 1.13.11.34
   O2 + 15(R)-HETE => H2O + (5S,6S)-epoxy-(15R)-hydroxy-ETE  (nucleus)
   Genes: ENSIPUG00000004930
   Evidence: PMID 11323741, 9870464

121. Unspecific Monooxygenase, EC 1.14.14.1
   arachidonate + FADH2 + O2 => FAD + H2O + 11,12-EET  (endoplasmic reticulum)
   Genes: ENSIPUG00000005315 or ENSIPUG00000009269 or ENSIPUG00000010500 or ENSIPUG00000012514 or ENSIPUG00000012596 or ENSIPUG00000012663 or ENSIPUG00000012681 or ENSIPUG00000014509 or ENSIPUG00000014611 or ENSIPUG00000014649 or ENSIPUG00000017676 or ENSIPUG00000017942 or ENSIPUG00000018193
   Evidence: PMID 8651708

122. Leukotriene-B4 20-Monooxygenase, EC 1.14.13.30
   5(S)-HETE + H+ + NADPH + O2 => H2O + NADP+ + 20-hydroxy-5S-HETE  (endoplasmic reticulum)
   Genes: ENSIPUG00000014509 or ENSIPUG00000014611 or ENSIPUG00000014649
   Evidence: PMID 1326548, 7929234

123. Arachidonate 5-Lipoxygenase, EC 1.13.11.34
   O2 + 2 5(S)-HETE => 2 5,15-DiHETE  (nucleus)
   Genes: ENSIPUG00000004930
   Evidence: PMID 1326548, 7929234

124. Carbonyl Reductase (NADPH), EC 1.1.1.184
   NADP+ + 5(S)-HETE <=> H+ + NADPH + 5-oxo-ETE  (peroxisome)
   Genes: ENSIPUG00000002463 or ENSIPUG00000017810
   Evidence: PMID 1326548, 7929234

125. Arachidonate 12-Lipoxygenase, EC 1.13.11.31
   O2 + 2 5-oxo-ETE => 2 5-oxo-12-HETE  (peroxisome)
   Evidence: PMID 1326548, 7929234

126. Carbonyl Reductase (NADPH), EC 1.1.1.184
   leukotriene B4 + NADP+ <=> H+ + NADPH + 5-oxo-12-HETE  (peroxisome)
   Genes: ENSIPUG00000002463 or ENSIPUG00000017810
   Evidence: PMID 1326548, 7929234

127. Arachidonate 5-Lipoxygenase, EC 1.13.11.34
   O2 + 2 12(S)-HETE => 2 leukotriene B4  (nucleus)
   Genes: ENSIPUG00000004930
   Evidence: PMID 10224163, 2377602, 9837935

128. Glutathione Peroxidase, EC 1.11.1.9
   12(S)-HPETE <=> hepoxilin A3  (mitochondria)
   Genes: ENSIPUG00000005464 or ENSIPUG00000019856
   Evidence: PMID 10224163, 2377602, 3942774, 9837935

129. Glutathione Transferase, EC 2.5.1.18
   GSH + hepoxilin A3 <=> hepoxilin A3-c  (mitochondria)
   Genes: ENSIPUG00000000229 or ENSIPUG00000000237 or ENSIPUG00000016739 or ENSIPUG00000024027
   Evidence: PMID 9755286

130. Glutathione Peroxidase, EC 1.11.1.9
   12(S)-HPETE <=> hepoxilin A3  (nucleus)
   Genes: ENSIPUG00000019856
   Evidence: PMID 10224163, 2377602, 3942774, 9837935

131. Arachidonate 12-Lipoxygenase, EC 1.13.11.31
   O2 + 2 5(S)-HETE => 2 leukotriene B4  (nucleus)
   Evidence: PMID 1326548, 7929234

132. Arachidonate 12-Lipoxygenase, EC 1.13.11.31
   O2 + 2 5(S)-HETE => 2 leukotriene B4  (peroxisome)
   Evidence: PMID 1326548, 7929234